# Glyoxylate and dicarboxylate metabolism - Yoonia vestfoldensis
KEGG pathway lvs00630
Organism: Yoonia vestfoldensis (Prokaryotes > Bacteria > Alphaproteobacteria > Yoonia)
Genes are placed on KEGG's reference pathway by orthology. The organism may not use every step.
Class: Metabolism > Carbohydrate metabolism

## Ethylmalonyl pathway (module M00373, complete in this genome)
(1) Acetyl-CoA => Acetoacetyl-CoA. 2 Acetyl-CoA <=> CoA + Acetoacetyl-CoA (R00238, EC 2.3.1.9). Catalysed by acetyl-CoA C-acetyltransferase: thlA (LOKVESSMR4R_00300), fadA (LOKVESSMR4R_00509), bktB (LOKVESSMR4R_02347), phbA (LOKVESSMR4R_02966).
(2) Acetoacetyl-CoA => (R)-3-Hydroxybutanoyl-CoA. (R)-3-Hydroxybutanoyl-CoA + NADP+ <=> Acetoacetyl-CoA + NADPH + H+ (R01977, EC 1.1.1.36). Catalysed by acetoacetyl-CoA reductase: fabG (LOKVESSMR4R_02965).
(3) (R)-3-Hydroxybutanoyl-CoA => Crotonoyl-CoA. (R)-3-Hydroxybutanoyl-CoA <=> Crotonoyl-CoA + H2O (R03027, EC 4.2.1.55). Catalysed by 3-hydroxybutyryl-CoA dehydratase: phaJ (LOKVESSMR4R_00151).
(4) Crotonoyl-CoA => (2S)-Ethylmalonyl-CoA. (2S)-Ethylmalonyl-CoA + NADP+ <=> Crotonoyl-CoA + CO2 + NADPH + H+ (R09291, EC 1.3.1.85). Catalysed by crotonyl-CoA carboxylase/reductase: ccrA2 (LOKVESSMR4R_02786).
(5) (2S)-Ethylmalonyl-CoA <=> (2R)-Ethylmalonyl-CoA (R09979, EC 5.1.99.1). Catalysed by methylmalonyl-CoA/ethylmalonyl-CoA epimerase: LOKVESSMR4R_00467.
(6) (2R)-Ethylmalonyl-CoA <=> (2S)-Methylsuccinyl-CoA (R09292, EC 5.4.99.63). Catalysed by ethylmalonyl-CoA mutase: mutB (LOKVESSMR4R_02788).
(7) (2S)-Methylsuccinyl-CoA => 2-Methylfumaryl-CoA. (2S)-Methylsuccinyl-CoA + Electron-transferring flavoprotein <=> 2-Methylfumaryl-CoA + Reduced electron-transferring flavoprotein (R09293, EC 1.3.8.12). Catalysed by (2S)-methylsuccinyl-CoA dehydrogenase: mcd (LOKVESSMR4R_00199).
(8) 2-Methylfumaryl-CoA => L-erythro-3-Methylmalyl-CoA. L-erythro-3-Methylmalyl-CoA <=> 2-Methylfumaryl-CoA + H2O (R05076, EC 4.2.1.148). Catalysed by 2-methylfumaryl-CoA hydratase: mch (LOKVESSMR4R_02800).
(9) L-erythro-3-Methylmalyl-CoA => Propanoyl-CoA + Glyoxylate. Propanoyl-CoA + Glyoxylate <=> L-erythro-3-Methylmalyl-CoA (R00934, EC 4.1.3.24). Catalysed by malyl-CoA/(S)-citramalyl-CoA lyase: mcl1 (LOKVESSMR4R_02838).
(10) Glyoxylate <=> L-Malyl-CoA. L-Malyl-CoA <=> Acetyl-CoA + Glyoxylate (R00473, EC 4.1.3.24). Catalysed by malyl-CoA/(S)-citramalyl-CoA lyase: mcl1.
(11) L-Malyl-CoA => (S)-Malate. L-Malyl-CoA + H2O <=> (S)-Malate + CoA (R10612, EC 3.1.2.30). Catalysed by (3S)-malyl-CoA thioesterase: mcl2 (LOKVESSMR4R_02803).
(12) From the product of step 9: Propanoyl-CoA => (S)-Methylmalonyl-CoA. ATP + Propanoyl-CoA + HCO3- <=> ADP + Orthophosphate + (S)-Methylmalonyl-CoA (R01859, EC 6.4.1.3). Catalysed by propionyl-CoA carboxylase alpha subunit: accA1 (LOKVESSMR4R_02128); propionyl-CoA carboxylase beta subunit: pccB (LOKVESSMR4R_02131).
(13) (S)-Methylmalonyl-CoA => (R)-Methylmalonyl-CoA. (R)-Methylmalonyl-CoA <=> (S)-Methylmalonyl-CoA (R02765, EC 5.1.99.1). Catalysed by methylmalonyl-CoA/ethylmalonyl-CoA epimerase: LOKVESSMR4R_00467.
(14) (R)-Methylmalonyl-CoA <=> Succinyl-CoA (R00833, EC 5.4.99.2). Catalysed by methylmalonyl-CoA mutase: scpA (LOKVESSMR4R_02126).

## Methylaspartate cycle (module M00740, partly present)
(1) Oxaloacetate + Acetyl-CoA <=> Citrate. Citrate + CoA <=> Acetyl-CoA + H2O + Oxaloacetate (R00351, EC 2.3.3.1). Catalysed by citrate synthase: gltA (LOKVESSMR4R_01244).
(2) Citrate <=> cis-Aconitate. Citrate <=> cis-Aconitate + H2O (R01325, EC 4.2.1.3). Catalysed by aconitate hydratase A / 2-methylisocitrate dehydratase: acnA (LOKVESSMR4R_01743).
(3) cis-Aconitate <=> Isocitrate. Isocitrate <=> cis-Aconitate + H2O (R01900, EC 4.2.1.3). Catalysed by aconitate hydratase A / 2-methylisocitrate dehydratase: acnA.
(4) Isocitrate => Oxalosuccinate. Isocitrate + NADP+ <=> Oxalosuccinate + NADPH + H+ (R01899, EC 1.1.1.42). Catalysed by isocitrate dehydrogenase: icd (LOKVESSMR4R_01317).
(5) Oxalosuccinate => 2-Oxoglutarate. Oxalosuccinate <=> 2-Oxoglutarate + CO2 (R00268, EC 1.1.1.42). Catalysed by isocitrate dehydrogenase: icd.
(6) 2-Oxoglutarate => L-Glutamate. L-Glutamate + NADP+ + H2O <=> 2-Oxoglutarate + Ammonia + NADPH + H+ (R00248, EC 1.4.1.3). Catalysed by glutamate dehydrogenase (NAD(P)+): gdhA (LOKVESSMR4R_02081).
(7) L-Glutamate => L-threo-3-Methylaspartate. Reaction R00262. No gene is listed for this step.
(8) L-threo-3-Methylaspartate => Mesaconate. Reaction R03696. No gene is listed for this step.
(9) Mesaconate => 2-Methylfumaryl-CoA. Reaction R10904. No gene is listed for this step.
(10) 2-Methylfumaryl-CoA => L-erythro-3-Methylmalyl-CoA. Reaction R05076 (mch), as in step 8 of module M00373.
(11) L-erythro-3-Methylmalyl-CoA => Glyoxylate. Reaction R00934 (mcl1), as in step 9 of module M00373.
(12) Glyoxylate + Acetyl-CoA <=> L-Malyl-CoA. Reaction R00473 (mcl1), as in step 10 of module M00373.
(13) L-Malyl-CoA => (S)-Malate. Reaction R10612 (mcl2), as in step 11 of module M00373.
(14) (S)-Malate <=> Oxaloacetate. (S)-Malate + NAD+ <=> Oxaloacetate + NADH + H+ (R00342, EC 1.1.1.37). Catalysed by malate dehydrogenase: mdh (LOKVESSMR4R_02806).

## Further reactions
  2-Phosphoglycolate => Glycolate. 2-Phosphoglycolate + H2O <=> Glycolate + Orthophosphate (R01334, EC 3.1.3.18). Catalysed by phosphoglycolate phosphatase: gph (LOKVESSMR4R_01816), gph (LOKVESSMR4R_02180), ppaX (LOKVESSMR4R_03055).
  Glycolate + Oxygen <=> Glyoxylate + Hydrogen peroxide (R00475, EC 1.1.3.15). Catalysed by glycolate dehydrogenase FAD-linked subunit: glcE (LOKVESSMR4R_02684); glycolate dehydrogenase FAD-binding subunit: glcE (LOKVESSMR4R_02685); glycolate dehydrogenase iron-sulfur subunit: lutA (LOKVESSMR4R_02686).
  Glyoxylate + L-Glutamate => 2-Oxoglutarate + Glycine. Glycine + 2-Oxoglutarate <=> Glyoxylate + L-Glutamate (R00372, EC 2.6.1.44). Catalysed by alanine-glyoxylate transaminase / serine-glyoxylate transaminase / serine-pyruvate transaminase: LOKVESSMR4R_02647.
  Glyoxylate => Glycine. L-Alanine + Glyoxylate <=> Pyruvate + Glycine (R00369, EC 2.6.1.44). Catalysed by alanine-glyoxylate transaminase / serine-glyoxylate transaminase / serine-pyruvate transaminase: LOKVESSMR4R_02647.
  Glycine => L-Serine. 5,10-Methylenetetrahydrofolate + Glycine + H2O <=> Tetrahydrofolate + L-Serine (R00945, EC 2.1.2.1). Catalysed by glycine hydroxymethyltransferase: glyA2 (LOKVESSMR4R_00493), glyA2 (LOKVESSMR4R_01092).
  L-Serine + Glyoxylate <=> Hydroxypyruvate + Glycine (R00588, EC 2.6.1.45). Catalysed by alanine-glyoxylate transaminase / serine-glyoxylate transaminase / serine-pyruvate transaminase: LOKVESSMR4R_02647.
  Hydroxypyruvate => D-Glycerate. D-Glycerate + NAD+ <=> Hydroxypyruvate + NADH + H+ (R01388, EC 1.1.1.26, 1.1.1.81). Catalysed by glyoxylate reductase: LOKVESSMR4R_02749; glyoxylate/hydroxypyruvate reductase: ghrA (LOKVESSMR4R_00569).
  Hydroxypyruvate => D-Glycerate. D-Glycerate + NADP+ <=> Hydroxypyruvate + NADPH + H+ (R01392, EC 1.1.1.79, 1.1.1.81). Catalysed by glyoxylate/hydroxypyruvate reductase: ghrA.
  Glycine => Ammonia. Glycine + Tetrahydrofolate + NAD+ <=> 5,10-Methylenetetrahydrofolate + Ammonia + CO2 + NADH + H+ (R01221, EC 1.4.1.27). Catalysed by dihydrolipoyl dehydrogenase: lpd (LOKVESSMR4R_01211), lpd3 (LOKVESSMR4R_02812).
  (S)-Malate <=> Glyoxylate. (S)-Malate + CoA <=> Acetyl-CoA + H2O + Glyoxylate (R00472, EC 2.3.3.9). Catalysed by malate synthase: glcB (LOKVESSMR4R_01024).
  L-Aspartate + Glyoxylate => Glycine + Oxaloacetate. Glycine + Oxaloacetate <=> Glyoxylate + L-Aspartate (R00373, EC 2.6.1.35). Catalysed by glycine---oxaloacetate transaminase: LOKVESSMR4R_00361.
  Glycine + Glyoxylate => D-erythro-3-Hydroxyaspartate. D-erythro-3-Hydroxyaspartate <=> Glycine + Glyoxylate (R09718, EC 4.1.3.41). Catalysed by 3-hydroxy-D-aspartate aldolase: dhaa (LOKVESSMR4R_00359), dhaa (LOKVESSMR4R_02474), dhaa (LOKVESSMR4R_03892).
  D-erythro-3-Hydroxyaspartate => Iminoaspartate. D-erythro-3-Hydroxyaspartate <=> Iminoaspartate + H2O (R13464, EC 4.2.1.184). Catalysed by (3S)-3-hydroxy-D-aspartate dehydratase: psdht (LOKVESSMR4R_00360), psdht (LOKVESSMR4R_02475), psdht (LOKVESSMR4R_03893).
  Iminoaspartate => L-Aspartate. L-Aspartate + NAD+ <=> Iminoaspartate + NADH + H+ (R07410, EC 1.4.1.29). Catalysed by iminosuccinate reductase: LOKVESSMR4R_00358, lhpI (LOKVESSMR4R_02473).
  Formate <=> CO2. Formate + NAD+ <=> H+ + CO2 + NADH (R00519, EC 1.17.1.9). Catalysed by formate dehydrogenase major subunit: fdnG (LOKVESSMR4R_00556), LOKVESSMR4R_03296; formate dehydrogenase iron-sulfur subunit: fdhB1 (LOKVESSMR4R_00557); formate dehydrogenase subunit gamma: fdnI (LOKVESSMR4R_00558); formate dehydrogenase beta subunit: nqo1 (LOKVESSMR4R_02041).
  Glycolate <=> Glyoxylate. Glycolate + NADP+ <=> Glyoxylate + NADPH + H+ (R00465, EC 1.1.1.79). Catalysed by glyoxylate/hydroxypyruvate reductase: ghrA.
  Glycolate => Glyoxylate. Glycolate + Acceptor <=> Glyoxylate + Reduced acceptor (R00476, EC 1.1.99.14). Catalysed by glycolate dehydrogenase FAD-linked subunit: glcE; glycolate dehydrogenase FAD-binding subunit: glcE; glycolate dehydrogenase iron-sulfur subunit: lutA.
  Glycolate <=> Glyoxylate. Glycolate + NAD+ <=> Glyoxylate + NADH + H+ (R00717, EC 1.1.1.26). Catalysed by glyoxylate reductase: LOKVESSMR4R_02749.
  L-Glutamate => L-Glutamine. ATP + L-Glutamate + Ammonia <=> ADP + Orthophosphate + L-Glutamine (R00253, EC 6.3.1.2). Catalysed by glutamine synthetase: glnA (LOKVESSMR4R_00420), puuA (LOKVESSMR4R_00903), puuA (LOKVESSMR4R_00905), glnA (LOKVESSMR4R_01731).
  D-Glycerate => 2-Phospho-D-glycerate. D-Glycerate + ATP <=> 2-Phospho-D-glycerate + ADP (R08572, EC 2.7.1.165). Catalysed by glycerate 2-kinase: LOKVESSMR4R_01996.
  Acetate => Acetyl-CoA. ATP + Acetate + CoA <=> AMP + Diphosphate + Acetyl-CoA (R00235, EC 6.2.1.1). Catalysed by acetyl-CoA synthetase: acsA (LOKVESSMR4R_03349).
  4-Hydroxy-2-oxoglutarate <=> Pyruvate + Glyoxylate (R00470, EC 4.1.3.42). Catalysed by 2-dehydro-3-deoxyphosphogluconate aldolase / (4S)-4-hydroxy-2-oxoglutarate aldolase: eda (LOKVESSMR4R_01668).
  N-Formylderivatives => Formate. 10-Formyltetrahydrofolate + H2O <=> Formate + Tetrahydrofolate (R00944, EC 3.5.1.10). Catalysed by formyltetrahydrofolate deformylase: purU (LOKVESSMR4R_01094), purU (LOKVESSMR4R_02655).
  meso-Tartaric acid <=> 2-Hydroxy-3-oxosuccinate. meso-Tartaric acid + NAD+ <=> 2-Hydroxy-3-oxosuccinate + NADH + H+ (R02545, EC 1.1.1.93). Catalysed by tartrate dehydrogenase/decarboxylase / D-malate dehydrogenase: ttuC' (LOKVESSMR4R_01861).
  (R,R)-Tartaric acid <=> 2-Hydroxy-3-oxosuccinate. (R,R)-Tartaric acid + NAD+ <=> 2-Hydroxy-3-oxosuccinate + NADH + H+ (R06180, EC 1.1.1.93). Catalysed by tartrate dehydrogenase/decarboxylase / D-malate dehydrogenase: ttuC'.

## Modules complete in this genome
  Ethylmalonyl pathway (M00373)
  Propanoyl-CoA metabolism, propanoyl-CoA => succinyl-CoA (M00741)
